Fatty acid elongation in Saccharomyces cerevisiae S288C
Subsystem of allMatrix (Yeast-Species-GEMs, otherchanges), a genome-scale metabolic model of Saccharomyces cerevisiae S288C. It holds 41 reactions and 8 genes.

- decanoyl-CoA + H2O => coenzyme A + decanoate + H+ in the peroxisome. peroxisomal acyl-CoA thioesterase (EC 3.1.2.2), encoded by TES1 [YJR019C]. MetaNetX MNXR122908.
- H2O + lauroyl-CoA => coenzyme A + H+ + laurate in the peroxisome. peroxisomal acyl-CoA thioesterase (EC 3.1.2.2), encoded by TES1 [YJR019C]. MetaNetX MNXR122907.
- H2O + palmitoyl-CoA => coenzyme A + H+ + palmitate in the peroxisome. peroxisomal acyl-CoA thioesterase (EC 3.1.2.2), encoded by TES1 [YJR019C]. KEGG R01274; MetaNetX MNXR99131.
- H2O + myristoyl-CoA => coenzyme A + H+ + myristate in the peroxisome. peroxisomal acyl-CoA thioesterase (EC 3.1.2.2), encoded by TES1 [YJR019C]. MetaNetX MNXR122906.
- H2O + stearoyl-CoA => coenzyme A + H+ + stearate in the peroxisome. peroxisomal acyl-CoA thioesterase (EC 3.1.2.2), encoded by TES1 [YJR019C]. KEGG R08174; MetaNetX MNXR99133.
- H2O + octanoyl-CoA => coenzyme A + H+ + octanoate in the peroxisome. peroxisomal acyl-CoA thioesterase (EC 3.1.2.2), encoded by TES1 [YJR019C]. MetaNetX MNXR99140.
- H+ + NADPH + trans-but-2-enoyl-ACP => NADP(+) + butanoyl-ACP in the mitochondrion. enoyl-ACP reductase (butanoyl-ACP) (EC 1.3.1.104), encoded by ETR1 [YBR026C].
- H+ + NADPH + trans-hex-2-enoyl-ACP => NADP(+) + hexanoyl-ACP in the mitochondrion. enoyl-ACP reductase (hexanoyl-ACP) (EC 1.3.1.104), encoded by ETR1 [YBR026C].
- H+ + NADPH + trans-oct-2-enoyl-ACP => NADP(+) + octanoyl-ACP in the mitochondrion. enoyl-ACP reductase (octanoyl-ACP) (EC 1.3.1.104), encoded by ETR1 [YBR026C].
- lauroyl-CoA + malonyl-CoA + H+ => carbon dioxide + coenzyme A + 3-oxotetradecanoyl-CoA in the endoplasmic reticulum membrane. elongase I (3-oxotetradecanoyl-CoA) (EC 2.3.1.199), encoded by ELO1 [YJL196C]. MetaNetX MNXR122920.
- H+ + 3-oxotetradecanoyl-CoA + NADPH => NADP(+) + (S)-3-hydroxytetradecanoyl-CoA in the endoplasmic reticulum membrane. B-ketoacyl-CoA reductase ((S)-3-hydroxytetradecanoyl-CoA) (EC 1.1.1.330), encoded by IFA38 [YBR159W].
- (S)-3-hydroxytetradecanoyl-CoA <=> H2O + trans-tetradec-2-enoyl-CoA in the endoplasmic reticulum membrane. B-hydroxyacyl-CoA dehydratase (trans-tetradec-2-enoyl-CoA) (EC 4.2.1.134), encoded by PHS1 [YJL097W]. MetaNetX MNXR97891.
- H+ + NADPH + trans-tetradec-2-enoyl-CoA => myristoyl-CoA + NADP(+) in the endoplasmic reticulum membrane. trans-2-enoyl-CoA reductase (n-C14:0CoA) (EC 1.3.1.93), encoded by TSC13 [YDL015C]. MetaNetX MNXR95374.
- malonyl-CoA + H+ + myristoyl-CoA => carbon dioxide + coenzyme A + 3-oxopalmitoyl-CoA in the endoplasmic reticulum membrane. elongase I (3-oxopalmitoyl-CoA) (EC 2.3.1.199), encoded by ELO1 [YJL196C]. MetaNetX MNXR122921.
- H+ + 3-oxopalmitoyl-CoA + NADPH => NADP(+) + (S)-3-hydroxypalmitoyl-CoA in the endoplasmic reticulum membrane. B-ketoacyl-CoA reductase ((S)-3-hydroxypalmitoyl-CoA) (EC 1.1.1.330), encoded by IFA38 [YBR159W].
- (S)-3-hydroxypalmitoyl-CoA <=> H2O + trans-hexadec-2-enoyl-CoA in the endoplasmic reticulum membrane. B-hydroxyacyl-CoA dehydratase (trans-hexadec-2-enoyl-CoA) (EC 4.2.1.134), encoded by PHS1 [YJL097W].
- H+ + NADPH + trans-hexadec-2-enoyl-CoA => palmitoyl-CoA + NADP(+) in the endoplasmic reticulum membrane. trans-2-enoyl-CoA reductase (n-C16:0CoA) (EC 1.3.1.93), encoded by TSC13 [YDL015C].
- malonyl-CoA + H+ + palmitoyl-CoA => carbon dioxide + coenzyme A + 3-oxooctadecanoyl-CoA in the endoplasmic reticulum membrane. elongase II (3-oxooctadecanoyl-CoA) (EC 2.3.1.199), encoded by ELO2 [YCR034W]. MetaNetX MNXR94939.
- H+ + 3-oxooctadecanoyl-CoA + NADPH => NADP(+) + 3-hydroxyoctadecanoyl-CoA in the endoplasmic reticulum membrane. B-ketoacyl-CoA reductase (3-hydroxyoctadecanoyl-CoA) (EC 1.1.1.330), encoded by IFA38 [YBR159W]. MetaNetX MNXR103465.
- 3-hydroxyoctadecanoyl-CoA <=> H2O + trans-octadec-2-enoyl-CoA in the endoplasmic reticulum membrane. B-hydroxyacyl-CoA dehydratase (trans-octadec-2-enoyl-CoA) (EC 4.2.1.134), encoded by PHS1 [YJL097W]. MetaNetX MNXR103466.
- H+ + NADPH + trans-octadec-2-enoyl-CoA => stearoyl-CoA + NADP(+) in the endoplasmic reticulum membrane. trans-2-enoyl-CoA reductase (n-C18:0CoA) (EC 1.3.1.93), encoded by TSC13 [YDL015C]. MetaNetX MNXR97895.
- malonyl-CoA + H+ + stearoyl-CoA => carbon dioxide + coenzyme A + 3-oxoicosanoyl-CoA in the endoplasmic reticulum membrane. elongase II or III (3-oxoicosanoyl-CoA) (EC 2.3.1.199), encoded by ELO2 [YCR034W] or ELO3 [YLR372W]. MetaNetX MNXR103450.
- H+ + 3-oxoicosanoyl-CoA + NADPH => NADP(+) + 3-hydroxyicosanoyl-CoA in the endoplasmic reticulum membrane. B-ketoacyl-CoA reductase (3-hydroxyicosanoyl-CoA) (EC 1.1.1.330), encoded by IFA38 [YBR159W]. MetaNetX MNXR103451.
- 3-hydroxyicosanoyl-CoA <=> H2O + trans-icos-2-enoyl-CoA in the endoplasmic reticulum membrane. B-hydroxyacyl-CoA dehydratase (trans-icos-2-enoyl-CoA) (EC 4.2.1.134), encoded by PHS1 [YJL097W].
- H+ + NADPH + trans-icos-2-enoyl-CoA => icosanoyl-CoA + NADP(+) in the endoplasmic reticulum membrane. trans-2-enoyl-CoA reductase (n-C20:0CoA) (EC 1.3.1.93), encoded by TSC13 [YDL015C].
- malonyl-CoA + H+ + icosanoyl-CoA => carbon dioxide + coenzyme A + 3-oxodocosanoyl-CoA in the endoplasmic reticulum membrane. elongase II or III (3-oxodocosanoyl-CoA) (EC 2.3.1.199), encoded by ELO2 [YCR034W] or ELO3 [YLR372W].
- H+ + 3-oxodocosanoyl-CoA + NADPH => NADP(+) + 3-hydroxydocosanoyl-CoA in the endoplasmic reticulum membrane. B-ketoacyl-CoA reductase (3-hydroxydocosanoyl-CoA) (EC 1.1.1.330), encoded by IFA38 [YBR159W]. MetaNetX MNXR103455.
- 3-hydroxydocosanoyl-CoA <=> H2O + trans-docos-2-enoyl-CoA in the endoplasmic reticulum membrane. B-hydroxyacyl-CoA dehydratase (trans-docos-2-enoyl-CoA) (EC 4.2.1.134), encoded by PHS1 [YJL097W].
- H+ + NADPH + trans-docos-2-enoyl-CoA => docosanoyl-CoA + NADP(+) in the endoplasmic reticulum membrane. trans-2-enoyl-CoA reductase (n-C22:0CoA) (EC 1.3.1.93), encoded by TSC13 [YDL015C].
- malonyl-CoA + H+ + docosanoyl-CoA => carbon dioxide + coenzyme A + 3-oxotetracosanoyl-CoA in the endoplasmic reticulum membrane. elongase II or III (3-oxotetracosanoyl-CoA) (EC 2.3.1.199), encoded by ELO2 [YCR034W] or ELO3 [YLR372W].
- H+ + 3-oxotetracosanoyl-CoA + NADPH => NADP(+) + 3-hydroxytetracosanoyl-CoA in the endoplasmic reticulum membrane. B-ketoacyl-CoA reductase (3-hydroxytetracosanoyl-CoA) (EC 1.1.1.330), encoded by IFA38 [YBR159W]. MetaNetX MNXR103459.
- 3-hydroxytetracosanoyl-CoA <=> H2O + trans-tetracos-2-enoyl-CoA in the endoplasmic reticulum membrane. B-hydroxyacyl-CoA dehydratase (trans-tetracos-2-enoyl-CoA) (EC 4.2.1.134), encoded by PHS1 [YJL097W].
- H+ + NADPH + trans-tetracos-2-enoyl-CoA => tetracosanoyl-CoA + NADP(+) in the endoplasmic reticulum membrane. trans-2-enoyl-CoA reductase (n-C24:0CoA) (EC 1.3.1.93), encoded by TSC13 [YDL015C].
- malonyl-CoA + H+ + tetracosanoyl-CoA => carbon dioxide + coenzyme A + 3-oxohexacosanoyl-CoA in the endoplasmic reticulum membrane. elongase III (3-oxohexacosanoyl-CoA) (EC 2.3.1.199), encoded by ELO3 [YLR372W]. MetaNetX MNXR118002.
- H+ + 3-oxohexacosanoyl-CoA + NADPH => NADP(+) + (S)-3-hydroxyhexacosanoyl-CoA in the endoplasmic reticulum membrane. B-ketoacyl-CoA reductase ((S)-3-hydroxyhexacosanoyl-CoA) (EC 1.1.1.330), encoded by IFA38 [YBR159W].
- (S)-3-hydroxyhexacosanoyl-CoA <=> H2O + trans-hexacos-2-enoyl-CoA in the endoplasmic reticulum membrane. B-hydroxyacyl-CoA dehydratase (trans-hexacos-2-enoyl-CoA) (EC 4.2.1.134), encoded by PHS1 [YJL097W].
- H+ + NADPH + trans-hexacos-2-enoyl-CoA => NADP(+) + hexacosanoyl-CoA in the endoplasmic reticulum membrane. trans-2-enoyl-CoA reductase (n-C26:0CoA) (EC 1.3.1.93), encoded by TSC13 [YDL015C]. MetaNetX MNXR118013.
- H2O + butanoyl-CoA => coenzyme A + H+ + butyrate in the peroxisome. peroxisomal acyl-CoA thioesterase (4:0) (EC 3.1.2.2), encoded by TES1 [YJR019C].
- H2O + hexanoyl-CoA => coenzyme A + H+ + hexanoate in the peroxisome. peroxisomal acyl-CoA thioesterase (6:0) (EC 3.1.2.2), encoded by TES1 [YJR019C]. MetaNetX MNXR127520.
- H2O + palmitoleoyl-CoA(4-) => coenzyme A + H+ + palmitoleate in the peroxisome. peroxisomal acyl-CoA thioesterase (16:1) (EC 3.1.2.2), encoded by TES1 [YJR019C]. MetaNetX MNXR116444.
- H2O + oleoyl-CoA => coenzyme A + H+ + oleate in the peroxisome. peroxisomal acyl-CoA thioesterase (18:1) (EC 3.1.2.2), encoded by TES1 [YJR019C]. MetaNetX MNXR111750.

Genes: TES1, ETR1, ELO1, ELO2, ELO3, IFA38, PHS1, TSC13